EMBL GEMs Thioalkalivibrio nitratireducens DSM 14787: Reactions with no subsystem
Organism: Thioalkalivibrio nitratireducens DSM 14787
7 reactions and 5 genes.

reaction | equation | compartment | EC | gene rule | PMID
CYSS2 | O-Acetyl-L-serine + Thiosulfate => Acetate + S-Sulfo-L-cysteine | cytosol | 2.5.1.47 | WP_015257666.1 | -
GRXR: Glutaredoxin reductase | Glutaredoxin (oxidized) + 2 Reduced glutathione => Glutaredoxin (reduced) + Oxidized glutathione | cytosol | 1.8.4.2 | WP_015259421.1 or WP_015259466.1 or WP_015260450.1 | -
H2CO3D2: Carboxylic acid dissociation | H+ + Bicarbonate <=> Carbonic acid | cytosol | - | - | -
KAT2: 3-ketoacyl-CoA thiolase | 3-Oxohexanoyl-CoA + CoA => Acetyl-CoA + Butanoyl-CoA | cytosol | 2.3.1.9 | - | -
KAT3: 3-ketoacyl-CoA thiolase | 3-Oxooctanoyl-CoA + CoA => Acetyl-CoA + Hexanoyl-CoA (n-C6:0CoA) | cytosol | 2.3.1.9 | - | -
PGM_1: Phosphoglycerate mutase | 3-Phospho-D-glycerate <=> D-Glycerate 2-phosphate | cytosol | 5.4.2.12 | WP_015260562.1 | -
Growth: Biomass reaction | 0.000215957 10-Formyltetrahydrofolate + 0.497466 L-Alanine + 0.000215957 S-Adenosyl-L-methionine + 0.286451 L-Arginine + 0.233442 L-Asparagine + 0.233442 L-Aspartate + 52.4155 ATP + 0.00504062 Calcium + 0.00504062 Chloride + 0.000557809 CoA + 9.68419e-05 Co2+ + 0.129292 CTP + 0.000686609 Cu2+ + 0.0886878 L-Cysteine + 0.0253397 DATP + 0.0261638 DCTP + 0.0261638 DGTP + 0.0253397 DTTP + 0.000215957 FAD + 0.00650293 Fe2+ + 0.00756142 Fe3+ + 0.254849 L-Glutamine + 0.254849 L-Glutamate + 0.59329 Glycine + 0.208303 GTP + 47.0666 H2O + 0.0917461 L-Histidine + 0.281354 L-Isoleucine + 0.189029 Potassium + 0.436303 L-Leucine + 0.332324 L-Lysine + 0.148832 L-Methionine + 0.00840103 Magnesium + 0.000215957 5,10-Methylenetetrahydrofolate + 0.000669178 Mn2+ + 9.68419e-05 Menaquinol 8 + 0.00177318 NAD+ + 0.000432883 NADP+ + 0.179414 L-Phenylalanine + 0.214074 L-Proline + 0.000215957 Pyridoxal 5'-phosphate + 0.000215957 Riboflavin + 0.208977 L-Serine + 0.004201 Sulfate + 0.000215957 5,6,7,8-Tetrahydrofolate + 0.000215957 Thiamine diphosphate + 0.245675 L-Threonine + 0.0550478 L-Tryptophan + 0.133541 L-Tyrosine + 0.0968419 Undecaprenyl-diphospho-N-acetylmuramoyl-(N-acetylglucosamine)-L-ala-D-glu-meso-2,6-diaminopimeloyl-D-ala-D-ala + 0.139553 UTP + 0.409798 L-Valine + 0.000330231 Zinc => 52.2462 ADP + 52.2462 H+ + 52.242 Phosphate + 0.749462 Diphosphate | cytosol | - | - | -